Organism: Erigeron canadensis
Source: MapMan bin assignment (PLAZA 5.0)

Genes assigned to this bin (1):
- ECA236G2324

MapMan bin: Protein homeostasis > ubiquitin-proteasome system > ubiquitin-fold protein conjugation > Cullin-based ubiquitylation complexes > CUL4-DDB1 E3 ubiquitin ligase complexes > core adapter component DDB1
Identifier: 19.2.2.8.3.2
Parent bin: Protein homeostasis > ubiquitin-proteasome system > ubiquitin-fold protein conjugation > Cullin-based ubiquitylation complexes > CUL4-DDB1 E3 ubiquitin ligase complexes
